A KEGG organism pathway
Organism: Mycobacterium haemophilum (Prokaryotes > Bacteria > Actinomycetota > Mycobacterium)
The steps and any description are KEGG's general ones. This genome's genes are matched to them by orthology.

[Reactions]
Palmitoyl-CoA => Hexadecanoic acid. Palmitoyl-CoA + H2O <=> CoA + Hexadecanoic acid (R01274, EC 3.1.2.20). Catalysed by acyl-CoA thioesterase II: B586_12700, B586_13985.
Octadecanoyl-[acyl-carrier protein] => Oleoyl-[acyl-carrier protein]. Octadecanoyl-[acyl-carrier protein] + 2 Reduced ferredoxin + Oxygen + 2 H+ <=> Oleoyl-[acyl-carrier protein] + 2 Oxidized ferredoxin + 2 H2O (R03370, EC 1.14.19.2). Catalysed by acyl-[acyl-carrier protein] desaturase: B586_05475, B586_09205; acyl-[acyl-carrier protein] desaturase: B586_07050.
Links Stearoyl-CoA and Oleoyl-CoA. Stearoyl-CoA + NADPH + H+ + Oxygen <=> Oleoyl-CoA + NADP+ + 2 H2O (R12048, EC 1.14.19.-). Catalysed by NADPH-dependent stearoyl-CoA 9-desaturase: B586_01730, B586_17345; stearoyl-CoA 9-desaturase NADPH oxidoreductase: B586_01735, B586_17350.

[Compounds on the reference map, across all species]
Palmitoyl-CoA; Arachidonate; Hexadecanoic acid; Stearoyl-CoA; Oleoyl-CoA; (9Z)-Octadecenoic acid; Oleoyl-[acyl-carrier protein]; Octadecanoic acid; Linoleate; Eicosanoyl-CoA; Linoleoyl-CoA; Arachidonyl-CoA; gamma-Linolenoyl-CoA; Dihomo-gamma-linolenate; 8,11,14-Eicosatrienoyl-CoA; Octadecanoyl-[acyl-carrier protein]; Hexadecanoyl-[acp]; Icosanoic acid; (6Z,9Z,12Z)-Octadecatrienoic acid; (9Z,12Z,15Z)-Octadecatrienoic acid; (5Z,8Z,11Z,14Z,17Z)-Icosapentaenoic acid; (4Z,7Z,10Z,13Z,16Z,19Z)-Docosahexaenoic acid; Docosanoic acid; Erucic acid; Tetracosanoic acid; (15Z)-Tetracosenoic acid; Linoleoyl-[acyl-carrier protein]; alpha-Linolenoyl-ACP; (9Z,12Z,15Z)-Octadecatrienoyl-CoA; (6Z,9Z,12Z,15Z)-Octadecatetraenoyl-CoA; (8Z,11Z,14Z,17Z)-Icosatetraenoyl-CoA; (5Z,8Z,11Z,14Z,17Z)-Icosapentaenoyl-CoA; (7Z,10Z,13Z,16Z,19Z)-Docosapentaenoyl-CoA; (9Z,12Z,15Z,18Z,21Z)-Tetracosapentaenoyl-CoA; (6Z,9Z,12Z,15Z,18Z,21Z)-Tetracosahexaenoyl-CoA; (4Z,7Z,10Z,13Z,16Z,19Z)-Docosahexaenoyl-CoA; (7Z,10Z,13Z,16Z)-Docosatetraenoyl-CoA; (9Z,12Z,15Z,18Z)-Tetracosatetraenoyl-CoA; (6Z,9Z,12Z,15Z,18Z)-Tetracosapentaenoyl-CoA; (4Z,7Z,10Z,13Z,16Z)-Docosapentaenoyl-CoA; (11Z,14Z,17Z)-Icosatrienoyl-CoA; (11Z,14Z)-Icosadienoyl-CoA; (7Z,10Z,13Z,16Z,19Z)-Docosapentaenoic acid; Icosatrienoic acid; Icosadienoic acid; Icosenoic acid; Adrenic acid; Docosanoyl-CoA; Tetracosanoyl-CoA; Icosenoyl-CoA; Docosenoyl-CoA; Tetracosenoyl-CoA; (13Z,16Z)-Docosadienoic acid; (13Z,16Z)-Docosadienoyl-CoA; Ximenoyl-CoA; Palmitoleoyl-CoA; Cerotoyl-CoA; Montanoyl-CoA; (6Z,9Z)-Octadecadienoyl-CoA; (8Z,11Z)-Icosadienoyl-CoA; (5Z,8Z,11Z)-Icosatrienoyl-CoA; (7Z,10Z,13Z)-Docosatrienoyl-CoA; Sapienoyl-CoA; cis-Vaccenoyl-CoA; Paullinoyl-CoA; (11Z,14Z,17Z,20Z,23Z)-Hexacosapentaenoyl-CoA; (13Z,16Z,19Z,22Z,25Z)-Octacosapentaenoyl-CoA; (8Z,11Z,14Z,17Z,20Z,23Z)-Hexacosahexaenoyl-CoA; (10Z,13Z,16Z,19Z,22Z,25Z)-Octacosahexaenoyl-CoA; (11Z,14Z,17Z,20Z)-Hexacosatetraenoyl-CoA; (13Z,16Z,19Z,22Z)-Octacosatetraenoyl-CoA; (8Z,11Z,14Z,17Z,20Z)-Hexacosapentaenoyl-CoA; (10Z,13Z,16Z,19Z,22Z)-Octacosapentaenoyl-CoA; (6Z,9Z)-Hexadecadienoyl-CoA

This pathway is Biosynthesis of unsaturated fatty acids - Mycobacterium haemophilum.
KEGG pathway mhad01040
Class: Metabolism > Lipid metabolism
